One subsystem of Path2Models BMID000000140618, a genome-scale metabolic model of Drosophila ananassae: 7 reactions and 2 genes.
The model assigns no subsystems; reactions are grouped by the KEGG pathway of their KEGG reaction, so a group may be only a fragment of its pathway. Arrows are two-way because the pipeline did not curate directions.

1. 17alpha-Hydroxypregnenolone:NAD+ 3-oxidoreductase, EC 1.1.1.145, 5.3.3.1
   H(+) + NADH(2-) + 17alpha-hydroxyprogesterone <=> 17alpha-hydroxypregnenolone + NAD(+)  (intracellular)
   Genes: LOC6492980
   KEGG R03327

2. 3beta-Hydroxyandrost-5-en-17-one:NAD+ 3-oxidoreductase/delta5-delta-4 isomerase, EC 1.1.1.145, 5.3.3.1
   H(+) + NADH(2-) + androstenedione <=> dehydroepiandrosterone + NAD(+)  (intracellular)
   Genes: LOC6492980
   KEGG R01837

3. Estradiol-17beta:NAD+ 17-oxidoreductase, EC 1.1.1.51, 1.1.1.62
   H(+) + NADH(2-) + estrone <=> 17beta-estradiol + NAD(+)  (intracellular)
   Genes: spidey
   KEGG R02352

4. Estradiol-17beta:NADP+ 17-oxidoreductase, EC 1.1.1.51, 1.1.1.62
   H(+) + estrone + NADPH <=> 17beta-estradiol + NADP(+)  (intracellular)
   Genes: spidey
   KEGG R02353

5. Estriol:NADP+ 17-oxidoreductase, EC 1.1.1.62
   H(+) + 16alpha-hydroxyestrone + NADPH <=> estriol + NADP(+)  (intracellular)
   Genes: spidey
   KEGG R04682

6. Estriol:NAD+ 17-oxidoreductase, EC 1.1.1.62
   H(+) + NADH(2-) + 16alpha-hydroxyestrone <=> estriol + NAD(+)  (intracellular)
   Genes: spidey
   KEGG R04681

7. Pregnenolone:NAD+ 3-oxidoreductase, EC 1.1.1.145, 1.1.1.51, 5.3.3.1
   H(+) + NADH(2-) + progesterone <=> pregnenolone + NAD(+)  (intracellular)
   Genes: LOC6492980
   KEGG R02216

Subsystem: Steroid hormone biosynthesis